Methionine and cysteine metabolism in Actinobacillus pleuropneumoniae serovar 9 str CVJ13261
Subsystem of AGORA2 Actinobacillus pleuropneumoniae serovar 9 str CVJ13261, a genome-scale metabolic model of Actinobacillus pleuropneumoniae serovar 9 str CVJ13261, version 2.01. It holds 28 reactions and 32 genes.

1. homoserine O-trans-acetylase, EC 2.3.1.31
   Acetyl-CoA + L-homoserine <=> O-Acetyl-L-homoserine + CoA  (cytosol)
   Genes: 754258.3.478.peg

2. O-Acetyl-L-homoserine acetate-lyase, EC 2.5.1.49
   O-Acetyl-L-homoserine + Reduced thioredoxin + thiosulfate(2-) <=> Acetate + H+ + L-homocysteine + Sulfite + Oxidized thioredoxin  (cytosol)
   Genes: APPSER9_RS03655

3. cysteine synthase (Thiosulfate), EC 2.5.1.47
   O-Acetyl-L-serine + Reduced thioredoxin + thiosulfate(2-) <=> Acetate + L-cysteine + H+ + Sulfite + Oxidized thioredoxin  (cytosol)
   Genes: APPSER9_RS01305

4. Cysteine Desulfhydrase, EC 4.4.1.1
   L-cysteine + H2O => Hydrogen sulfide + Ammonium + Pyruvate  (cytosol)
   Genes: APPSER9_RS01670 or metC [WP_005596249.1]

5. cysteine synthase, EC 2.5.1.47
   O-Acetyl-L-serine + Hydrogen sulfide => Acetate + L-cysteine + H+  (cytosol)
   Genes: 754258.3.273_5.peg

6. Cysteine Transaminase, EC 2.6.1.1, 2.6.1.3
   2-Oxoglutarate + L-cysteine <=> L-glutamate + 3-mercaptopyruvate  (cytosol)
   Genes: rffA [WP_005598869.1]

7. 3-Mercaptopyruvate:Cyanide Sulfurtransferase, EC 2.8.1.2
   3-mercaptopyruvate + Sulfite => Pyruvate + thiosulfate(2-)  (cytosol)
   Genes: APPSER9_RS00660 or bioB [WP_005595801.1]

8. 3-sulfolactate bisulfite-lyase
   3-Sulfolactate <=> H+ + Pyruvate + Sulfite  (cytosol)
   Genes: gloA [WP_005606902.1] or APPSER9_RS00980

9. 3-Mercaptolactate:NAD+ Oxidoreductase, EC 1.1.1.27
   3-Mercaptolactate + NAD+ <=> H+ + 3-mercaptopyruvate + NADH  (cytosol)
   Genes: APPSER9_RS09820

10. 3-Mercaptopyruvate Sulfurtransferase, EC 2.8.1.2
   hydrogen cyanide + 3-mercaptopyruvate => H+ + Pyruvate + thiocyanate  (cytosol)
   Genes: APPSER9_RS00660 or bioB [WP_005595801.1]

11. O-Acetyl-L-homoserine succinate-lyase (adding cysteine), EC 2.5.1.48
   O-Acetyl-L-homoserine + L-cysteine => Acetate + L-cystathionine + H+  (cytosol)
   Genes: 754258.3.738.peg

12. cystathionine b-lyase, EC 4.4.1.8
   L-cystathionine + H2O => L-homocysteine + Ammonium + Pyruvate  (cytosol)
   Genes: 754258.3.350_18.peg

13. Cystathionine Beta-Synthase, EC 4.2.1.22
   L-homocysteine + L-serine => L-cystathionine + H2O  (cytosol)
   Genes: 754258.3.273_5.peg

14. O-succinylhomoserine lyase reversible, EC 4.2.99.9
   L-cysteine + O-Succinyl-L-homoserine <=> L-cystathionine + H+ + Succinate  (cytosol)
   Genes: DRF63_RS03645 [WP_043991798.1] or APPSER9_RS03560

15. homocysteine S-methyltransferase, EC 2.1.1.10
   S-Adenosyl-L-methionine + L-homocysteine => S-Adenosyl-L-homocysteine + H+ + L-methionine  (cytosol)
   Genes: 754258.3.1208.peg

16. Methyltransferase, EC 2.1.1.-
   5 Methyltetrahydropteroyltri L glutamate + S-Adenosyl-L-homocysteine + H+ <=> S-Adenosyl-L-methionine + Tetrahydropteroyltri L glutamate  (cytosol)
   Genes: DRF63_RS01675 [WP_005596247.1] or APPSER9_RS06250

17. S-adenosyl-L-methionine:S-adenosyl-L-methionine 3-amino-3-carboxypropyltransferase
   3 S-Adenosyl-L-methionine <=> 3 5-Methylthioadenosine + 4 H+ + Nicotianamine  (cytosol)
   Genes: APPSER9_RS01305

18. S-adenosylhomocysteine nucleosidase reversible, EC 3.2.2.9
   S-Adenosyl-L-homocysteine + H2O <=> Adenine + S-Ribosyl-L-homocysteine  (cytosol)
   Genes: APPSER9_RS08730 and APPSER9_RS08730

19. S-ribosylhomocysteine cleavage enzyme, EC 4.4.1.21
   S-Ribosyl-L-homocysteine => 4,5-dihydroxy-2,3-pentanedione + L-homocysteine  (cytosol)
   Genes: luxS [WP_005598178.1] or APPSER9_RS06560

20. Homocysteine Methyltransferase, EC 2.1.1.10
   L-homocysteine + S-Methyl-L-methionine => H+ + 2 L-methionine  (cytosol)
   Genes: APPSER9_RS05860 or WP_005610408.1

21. Methionine Adenosyltransferase, EC 2.5.1.6
   ATP + H2O + L-methionine => S-Adenosyl-L-methionine + phosphate + Diphosphate  (cytosol)
   Genes: APPSER9_RS05855

22. L-methionine-S-oxide reductase, reversible, EC 1.8.4.13, 1.8.4.14
   L-Methionine Sulfoxide + Reduced thioredoxin <=> H2O + L-methionine + Oxidized thioredoxin  (cytosol)
   Genes: APPSER9_RS05535

23. 5 methyltetrahydropteroyltriglutamate homocysteine S methyltransferase, EC 2.1.1.14
   5 Methyltetrahydropteroyltri L glutamate + L-homocysteine => L-methionine + Tetrahydropteroyltri L glutamate  (cytosol)
   Genes: 754258.3.1282_18.peg or 754258.3.921_20.peg

24. O-succinylhomoserine lyase (H2S), irreversible, EC 4.2.99.9
   Hydrogen sulfide + O-Succinyl-L-homoserine => H+ + L-homocysteine + Succinate  (cytosol)
   Genes: APPSER9_RS03655

25. RE3009C
   Phosphoadenosine phosphosulfate + Reduced thioredoxin => 2 H+ + adenosine 3,5-bismonophosphate(4-) + Sulfite + Oxidized thioredoxin  (cytosol)
   Genes: APPSER9_RS09790 and APPSER9_RS09790

26. Serine acetyltransferase (EC 2.3.1.30)
   Acetyl-CoA + L-serine => O-Acetyl-L-serine + CoA  (cytosol)
   Genes: 754258.3.1637_1.peg or 754258.3.977_2.peg

27. O-succinylhomoserine lyase (elimination)
   H2O + O-Succinyl-L-homoserine => 2-Oxobutanoate + H+ + Ammonium + Succinate  (cytosol)
   Genes: APPSER9_RS03560 or DRF63_RS03645 [WP_043991798.1]

28. L-Serine Ammonia-Lyase Ec:4.3.1.17
   L-serine => Ammonium + Pyruvate  (cytosol)
   Genes: APPSER9_RS04490 and APPSER9_RS04490